# External stimuli response > light > UV-A/blue light > phototropin-mediated photoperception > phototropin signalling factor (PKS)

Organism: Oryza alta
Source: MapMan bin assignment (PLAZA 5.0)

Genes assigned to this bin (7):
GWHGAZTO000754, GWHGAZTO008467, GWHGAZTO022390, GWHGAZTO033335, GWHGAZTO051606, GWHGAZTO060810, GWHGAZTO082399

Identifier: 26.1.2.2.3
Parent bin: External stimuli response > light > UV-A/blue light > phototropin-mediated photoperception
